A KEGG organism pathway
Organism: Acetilactobacillus jinshanensis (Prokaryotes > Bacteria > Bacilli > Acetilactobacillus)
Projected from a reference pathway through KEGG orthologs, so not all of it need apply to this organism.

## Reactions
trans-3-Chloro-2-propene-1-ol => trans-3-Chloroallyl aldehyde. trans-3-Chloro-2-propene-1-ol + NAD+ <=> trans-3-Chloroallyl aldehyde + NADH + H+ (R05233, EC 1.1.1.1). Catalysed by alcohol dehydrogenase, propanol-preferring: ELX58_02650.
cis-3-Chloro-2-propene-1-ol => cis-3-Chloroallyl aldehyde. cis-3-Chloro-2-propene-1-ol + NAD+ <=> cis-3-Chloroallyl aldehyde + NADH + H+ (R05234, EC 1.1.1.1). Catalysed by alcohol dehydrogenase, propanol-preferring: ELX58_02650.

The pathway described above: Chloroalkane and chloroalkene degradation - Acetilactobacillus jinshanensis
KEGG pathway lji00625
Class: Metabolism > Xenobiotics biodegradation and metabolism
